Organism: Lactuca sativa
Source: MapMan bin assignment (PLAZA 5.0)

Genes assigned to this bin (1):
- Lsat_1_v5_gn_1_123241

MapMan bin: Photosynthesis > photophosphorylation > photosystem II > PS-II complex > oxygen-evolving center (OEC) extrinsic components > component OEC16/PsbQ
Identifier: 1.1.1.2.2.3
Parent bin: Photosynthesis > photophosphorylation > photosystem II > PS-II complex > oxygen-evolving center (OEC) extrinsic components
